Organism: Geodermatophilus normandii. Proteins placed by automatic annotation (unreviewed entries).

Member: enoyl-[acyl-carrier-protein] reductase (NADH) (EC 1.3.1.9). Genes: JD79_02990 (A0A317QLP1)
  a 2,3-saturated acyl-[ACP] + NAD(+) = a (2E)-enoyl-[ACP] + NADH + H(+) [RHEA:10240]

Pathway: mycolic acid biosynthesis (lipid metabolism) in Geodermatophilus normandii.
